Fructose and mannose metabolism - Thermus parvatiensis
KEGG pathway tpar00051
Organism: Thermus parvatiensis (Prokaryotes > Bacteria > Deinococcota > Thermus)
The steps and any description are KEGG's general ones. This genome's genes are matched to them by orthology.
Class: Metabolism > Carbohydrate metabolism

## Reactions
  D-Mannose 1-phosphate => GDP-mannose. GTP + D-Mannose 1-phosphate <=> Diphosphate + GDP-mannose (R00885, EC 2.7.7.13). Catalysed by mannose-1-phosphate guanylyltransferase: AV541_02010.
  D-Fructose => D-Fructose 6-phosphate. ATP + D-Fructose <=> ADP + D-Fructose 6-phosphate (R00760, EC 2.7.1.4). Catalysed by fructokinase: AV541_05710, AV541_09865.
  D-Fructose 6-phosphate => D-Fructose 1,6-bisphosphate. ATP + D-Fructose 6-phosphate <=> ADP + D-Fructose 1,6-bisphosphate (R00756, EC 2.7.1.11). Catalysed by 6-phosphofructokinase 1: AV541_00975.
  D-Fructose 1,6-bisphosphate => D-Fructose 6-phosphate. D-Fructose 1,6-bisphosphate + H2O <=> D-Fructose 6-phosphate + Orthophosphate (R00762, EC 3.1.3.11). Catalysed by fructose 1,6-bisphosphate aldolase/phosphatase: AV541_05775.
  D-Fructose 1,6-bisphosphate <=> D-Glyceraldehyde 3-phosphate. D-Fructose 1,6-bisphosphate <=> Glycerone phosphate + D-Glyceraldehyde 3-phosphate (R01068, EC 4.1.2.13). Catalysed by fructose 1,6-bisphosphate aldolase/phosphatase: AV541_05775; fructose-bisphosphate aldolase, class II: kbaY (AV541_01885).
  D-Glyceraldehyde 3-phosphate <=> Glycerone phosphate (R01015, EC 5.3.1.1). Catalysed by triosephosphate isomerase (TIM): AV541_05980.
  D-Fructose 1-phosphate <=> Glycerone phosphate + D-Glyceraldehyde (R02568, EC 4.1.2.13). Catalysed by fructose 1,6-bisphosphate aldolase/phosphatase: AV541_05775; fructose-bisphosphate aldolase, class II: kbaY.
